C5-Branched dibasic acid metabolism - Sceloporus undulatus (fence lizard)
KEGG pathway sund00660
Organism: Sceloporus undulatus (fence lizard) (Eukaryotes > Animals > Reptiles > Squamata)
Derived from the reference map by orthology, which does not show that the pathway is active here.
Class: Metabolism > Carbohydrate metabolism

Reactions:
- cis-Aconitate => Itaconate. cis-Aconitate <=> Itaconate + CO2 (R02243, EC 4.1.1.6). Catalysed by aconitate decarboxylase: 121923666, ACOD1 (121926277).
- (3S)-Citramalyl-CoA <=> Pyruvate. (3S)-Citramalyl-CoA <=> Acetyl-CoA + Pyruvate (R00237, EC 4.1.3.25). Catalysed by (S)-citramalyl-CoA lyase: CLYBL (121926803).
